Organism: Helianthus annuus
Source: MapMan bin assignment (PLAZA 5.0)

Component AN3/GIF (3):
HanXRQChr07g0200601, HanXRQChr08g0217191, HanXRQChr14g0455321

Component BRD (4):
HanXRQChr05g0159511, HanXRQChr06g0184151, HanXRQChr13g0417951, HanXRQChr14g0427621

Component BCL7B (3):
HanXRQChr03g0076851, HanXRQChr15g0470061, HanXRQChr13g0408241

Component GLTSCR (3):
HanXRQChr05g0156891, HanXRQChr11g0333681, HanXRQChr14g0434641

MapMan bin: Chromatin organisation > nucleosome remodeling > SWI/SNF chromatin remodeling complexes > BAF-type modules
Identifier: 12.4.1.2
Parent bin: Chromatin organisation > nucleosome remodeling > SWI/SNF chromatin remodeling complexes
Child terms with annotated genes: Chromatin organisation > nucleosome remodeling > SWI/SNF chromatin remodeling complexes > BAF-type modules > component AN3/GIF (3); Chromatin organisation > nucleosome remodeling > SWI/SNF chromatin remodeling complexes > BAF-type modules > component BRD (4); Chromatin organisation > nucleosome remodeling > SWI/SNF chromatin remodeling complexes > BAF-type modules > component BCL7B (3); Chromatin organisation > nucleosome remodeling > SWI/SNF chromatin remodeling complexes > BAF-type modules > component GLTSCR (3)
